D-ribose degradation in Lentzea xinjiangensis

Class: Carbohydrate metabolism. Proteins placed by automatic annotation (unreviewed entries).

Sub-pathway: D-ribose 5-phosphate from beta-D-ribopyranose
Step 2 of 2: ribokinase (EC 2.7.1.15). Genes: rbsK (SAMN05216188_101222, A0A1H9A078)
  D-ribose + ATP = D-ribose 5-phosphate + ADP + H(+) [RHEA:13697]
